# Ribosome - Limosilactobacillus pontis
KEGG pathway lpon03010
Organism: Limosilactobacillus pontis (Prokaryotes > Bacteria > Bacilli > Limosilactobacillus)
The steps and any description are KEGG's general ones. This genome's genes are matched to them by orthology.
Class: Genetic Information Processing > Translation

Genes:
rpsA (LP475_03855): 30S ribosomal protein S1 [K02945]
rpsB (LP475_03515): 30S ribosomal protein S2 [K02967]
rpsC (LP475_06695): 30S ribosomal protein S3 [K02982]
rpsD (LP475_02615): 30S ribosomal protein S4 [K02986]
rpsE (LP475_06640): 30S ribosomal protein S5 [K02988]
LP475_00035: 30S ribosomal protein S6 [K02990]
rpsG (LP475_06740): 30S ribosomal protein S7 [K02992]
rpsH (LP475_06655): 30S ribosomal protein S8 [K02994]
rpsI (LP475_06560): 30S ribosomal protein S9 [K02996]
rpsJ (LP475_06730): 30S ribosomal protein S10 [K02946]
rpsK (LP475_06600): 30S ribosomal protein S11 [K02948]
rpsL (LP475_06745): 30S ribosomal protein S12 [K02950]
rpsM (LP475_06605): 30S ribosomal protein S13 [K02952]
rpsN (LP475_05265): 30S ribosomal protein S14 [K02954]
LP475_06660: type Z 30S ribosomal protein S14 [K02954]
rpsO (LP475_03395): 30S ribosomal protein S15 [K02956]
rpsP (LP475_05355): 30S ribosomal protein S16 [K02959]
rpsQ (LP475_06680): 30S ribosomal protein S17 [K02961]
rpsR (LP475_00045): 30S ribosomal protein S18 [K02963]
rpsS (LP475_06705): 30S ribosomal protein S19 [K02965]
LP475_03390: 30S ribosomal protein S20 [K02968]
LP475_03705: 30S ribosomal protein S21 [K02970]
rplA (LP475_01720): 50S ribosomal protein L1 [K02863]
rplB (LP475_06710): 50S ribosomal protein L2 [K02886]
rplC (LP475_06725): 50S ribosomal protein L3 [K02906]
rplD (LP475_06720): 50S ribosomal protein L4 [K02926]
rplE (LP475_06665): 50S ribosomal protein L5 [K02931]
rplF (LP475_06650): 50S ribosomal protein L6 [K02933]
rplL (LP475_01745): 50S ribosomal protein L7/L12 [K02935]
rplI (LP475_00060): 50S ribosomal protein L9 [K02939]
LP475_01740: 50S ribosomal protein L10 [K02864]
rplK (LP475_01715): 50S ribosomal protein L11 [K02867]
rplM (LP475_06565): 50S ribosomal protein L13 [K02871]
rplN (LP475_06675): 50S ribosomal protein L14 [K02874]
rplO (LP475_06630): 50S ribosomal protein L15 [K02876]
rplP (LP475_06690): 50S ribosomal protein L16 [K02878]
rplQ (LP475_06590): 50S ribosomal protein L17 [K02879]
rplR (LP475_06645): 50S ribosomal protein L18 [K02881]
rplS (LP475_05330): 50S ribosomal protein L19 [K02884]
rplT (LP475_05795): 50S ribosomal protein L20 [K02887]
rplU (LP475_05555): 50S ribosomal protein L21 [K02888]
rplV (LP475_06700): 50S ribosomal protein L22 [K02890]
rplW (LP475_06715): 50S ribosomal protein L23 [K02892]
rplX (LP475_06670): 50S ribosomal protein L24 [K02895]
rpmA (LP475_05545): 50S ribosomal protein L27 [K02899]
LP475_05425: 50S ribosomal protein L28 [K02902]
rpmC (LP475_06685): 50S ribosomal protein L29 [K02904]
rpmD (LP475_06635): 50S ribosomal protein L30 [K02907]
LP475_01305: type B 50S ribosomal protein L31 [K02909]
rpmF (LP475_05745): 50S ribosomal protein L32 [K02911]
rpmG (LP475_01700): 50S ribosomal protein L33 [K02913]
rpmG (LP475_05650): 50S ribosomal protein L33 [K02913]
rpmH (LP475_08595): 50S ribosomal protein L34 [K02914]
rpmI (LP475_05800): 50S ribosomal protein L35 [K02916]
rpmJ (LP475_06610): 50S ribosomal protein L36 [K02919]
LP475_00685: 16S ribosomal RNA [K01977]
LP475_00740: 16S ribosomal RNA [K01977]
LP475_00930: 16S ribosomal RNA [K01977]
LP475_01465: 16S ribosomal RNA [K01977]
LP475_06100: 16S ribosomal RNA [K01977]
LP475_02920: 16S ribosomal RNA [K01977]
LP475_00690: 23S ribosomal RNA [K01980]
LP475_02925: 23S ribosomal RNA [K01980]
LP475_00745: 23S ribosomal RNA [K01980]
LP475_00935: 23S ribosomal RNA [K01980]
LP475_01480: 23S ribosomal RNA [K01980]
LP475_06085: 23S ribosomal RNA [K01980]
rrf (LP475_00750): 5S ribosomal RNA [K01985]
rrf (LP475_00940): 5S ribosomal RNA [K01985]
rrf (LP475_01485): 5S ribosomal RNA [K01985]
rrf (LP475_06080): 5S ribosomal RNA [K01985]
rrf (LP475_00695): 5S ribosomal RNA [K01985]
rrf (LP475_02930): 5S ribosomal RNA [K01985]
